Butanoate metabolism in Paeniclostridium sordellii W2967
Subsystem of AGORA2 Paeniclostridium sordellii W2967, a genome-scale metabolic model of Paeniclostridium sordellii W2967, version 2.01. It holds 7 reactions and 5 genes.
Reactions are grouped by the subsystem they have in other AGORA2 strains.

1. (S)-3-Hydroxybutanoyl-coa[c] 3-epimerase, EC 5.1.2.3
   (S)-3-hydroxybutanoyl-CoA(4-) <-> (R)-3-hydroxybutanoyl-CoA(4-)  (cytoplasm)
   MetaNetX MNXR6494

2. acyl-CoA dehydrogenase (butanoyl-CoA)
   crotonoyl-CoA(4-) + H+ + NADH -> Butanoyl-CoA + NAD+  (cytoplasm)
   Genes: Paeniclostridium_sordellii_W2967__.RAST.CDS.2715

3. Conversion of crotonoyl-CoA to butyryl-CoA by Bcd-Etf complex
   crotonoyl-CoA(4-) + Oxidized ferredoxin + 2 H+ + 2 NADH <-> Butanoyl-CoA + Reduced ferredoxin + 2 NAD+  (cytoplasm)

4. Phosphate butyryltransferase (EC 2.3.1.19)
   Butanoyl-CoA + phosphate <-> Butanoyl phosphate + CoA  (cytoplasm)
   Genes: Paeniclostridium_sordellii_W2967__.RAST.CDS.2767 or Paeniclostridium_sordellii_W2967__.RAST.CDS.2967
   MetaNetX MNXR5821

5. Butyrate kinase, reversible, EC 2.7.2.7
   ATP + Butyrate <-> ADP + Butanoyl phosphate  (cytoplasm)
   Genes: Paeniclostridium_sordellii_W2967__.RAST.CDS.2966 or Paeniclostridium_sordellii_W2967__.RAST.CDS.2071
   MetaNetX MNXR6040

6. Ferredoxin:NAD oxidoreductase, generating a proton motive force, EC 1.18.1.3
   Reduced ferredoxin [cytoplasm] + NAD+ [cytoplasm] <-> Oxidized ferredoxin [cytoplasm] + H+ [extracellular] + NADH [cytoplasm]

7. Hydroxymethylglutaryl-CoA lyase, EC 4.1.3.4
   Hydroxymethylglutaryl-CoA -> Acetoacetate + Acetyl-CoA  (cytoplasm)
   MetaNetX MNXR2984

Genes: Paeniclostridium_sordellii_W2967__.RAST.CDS.2715, Paeniclostridium_sordellii_W2967__.RAST.CDS.2966, Paeniclostridium_sordellii_W2967__.RAST.CDS.2071, Paeniclostridium_sordellii_W2967__.RAST.CDS.2767, Paeniclostridium_sordellii_W2967__.RAST.CDS.2967